A KEGG organism pathway
Organism: Allochromatium vinosum (Prokaryotes > Bacteria > other Gammaproteobacteria > Allochromatium)
The steps and any description are KEGG's general ones. This genome's genes are matched to them by orthology.

Reactions
- beta-Alanine => Pantothenate. ATP + (R)-Pantoate + beta-Alanine <=> AMP + Diphosphate + Pantothenate (R02473, EC 6.3.2.1). Catalysed by pantoate--beta-alanine ligase: Alvin_2756.
- L-Aspartate => beta-Alanine. L-Aspartate <=> beta-Alanine + CO2 (R00489, EC 4.1.1.11). Catalysed by aspartate 1-decarboxylase: Alvin_2755.

This pathway is beta-Alanine metabolism - Allochromatium vinosum.
KEGG pathway alv00410
Class: Metabolism > Metabolism of other amino acids
